Lipid-A-precursor biosynthesis

Organism: Cucumis melo
Source: Plant Reactome R-CML-1119323

Inferred computationally, by protein orthology, from the curated rice pathway; names of forms and residue numbers follow that pathway's proteins.

Part of: Fatty acid and lipid metabolism

Steps:

Step 1: Lipid-A-disaccharide synthase
Inputs: 2,3-bis(3-hydroxymyristoyl)-beta-D-glucosaminyl 1-phosphate + UDP-2,3-bis(3-hydroxymyristoyl)glucosamine
Outputs: lipid A disaccharide + UDP
Location: cytosol
Catalysed by: MELO3C019719.2, lipid-A-disaccharide synthase activity (EC 2.4.1.182)
Where:
  2,3-bis(3-hydroxymyristoyl)-beta-D-glucosaminyl 1-phosphate = lipid X
  UDP-2,3-bis(3-hydroxymyristoyl)glucosamine = UDP-2,3-bis(3-hydroxytetradecanoyl)-D-glucosamine
  lipid A disaccharide = 2,3,2',3'-tetrakis(3-hydroxytetradecanoyl)-alpha-D-glucosaminyl-1,6-beta-D-glucosamine 1-phosphate

Participating genes (1): MELO3C019719.2